L-proline biosynthesis III in Roseitalea porphyridii
Subsystem of Roseitalea-porphyridii (paromita98/RECONSTRUCTION-OF-GENOME-SCALE-METABOLIC-MODEL), a genome-scale metabolic model of Roseitalea porphyridii. It holds 8 reactions.

1. L-Ornithine:2-oxo-acid aminotransferase (rxn00467_c0), EC 2.6.1.13
   2-Oxoglutarate + Ornithine ⇌ L-Glutamate + L-Glutamate5-semialdehyde  (cytosol)
   KEGG R00667; MetaNetX MNXR102220

2. L-glutamate 5-semialdehyde dehydratase (spontaneous) (rxn02374_c0)
   L-Glutamate5-semialdehyde → H2O + H+ + 1-Pyrroline-5-carboxylate  (cytosol)
   KEGG R03314; MetaNetX MNXR99897

3. L-Proline:NAD+ 5-oxidoreductase (rxn00929_c0), EC 1.5.1.2
   2 H+ + NADH + 1-Pyrroline-5-carboxylate → NAD + L-Proline  (cytosol)
   KEGG R01248; MetaNetX MNXR102303

4. proline oxidase (rxn13741_c0), EC 1.5.1.2
   L-Proline + Ubiquinone-8 → H+ + 1-Pyrroline-5-carboxylate + Ubiquinol-8  (cytosol)

5. L-Proline:NADP+ 5-oxidoreductase (rxn00931_c0), EC 1.5.1.2
   2 H+ + NADPH + 1-Pyrroline-5-carboxylate → NADP + L-Proline  (cytosol)
   KEGG R01251; MetaNetX MNXR102302

6. L-ornithine:2-oxoglutarate aminotransferase (rxn00468_c0), EC 2.6.1.13
   2-Oxoglutarate + Ornithine → H2O + H+ + L-Glutamate + 3,4-Dihydro-2H-Pyrrole-2-carboxylate  (cytosol)
   KEGG R00668; MetaNetX MNXR106635

7. trans-4-Hydroxy-L-proline:NAD+ 5-oxidoreductase (rxn02356_c0), EC 1.5.1.2
   NAD + trans-4-Hydroxy-L-proline → 2 H+ + NADH + 3-Hydroxy-L-1-pyrroline-5-carboxylate  (cytosol)
   KEGG R03291; MetaNetX MNXR100698

8. trans-4-Hydroxy-L-proline:NADP+ 5-oxidoreductase (rxn02358_c0), EC 1.5.1.2
   NADP + trans-4-Hydroxy-L-proline → 2 H+ + NADPH + 3-Hydroxy-L-1-pyrroline-5-carboxylate  (cytosol)
   KEGG R03293; MetaNetX MNXR100699